Organism: Herbinix luporum. Proteins placed by automatic annotation (unreviewed entries).

Member: phosphatidylglycerol--prolipoprotein diacylglyceryl transferase (EC 2.5.1.145). Genes: lgt (SD1D_0811, A0A0K8J4T5)
  L-cysteinyl-[prolipoprotein] + a 1,2-diacyl-sn-glycero-3-phospho-(1'-sn-glycerol) = an S-1,2-diacyl-sn-glyceryl-L-cysteinyl-[prolipoprotein] + sn-glycerol 1-phosphate + H(+) [RHEA:56712]

Pathway: lipoprotein biosynthesis (diacylglyceryl transfer) (protein modification) in Herbinix luporum.
